Phosphatidylinositol signaling pathway in Peucedramus taeniatus

Class: Signal transduction. Proteins placed by automatic annotation (unreviewed entries).

Member. Genes: Inpp4a (PEUTAE_R11253, A0A852FFA0)
  1D-myo-inositol 3,4-bisphosphate + H2O = 1D-myo-inositol 3-phosphate + phosphate [RHEA:43388]
  1D-myo-inositol 1,3,4-trisphosphate + H2O = 1D-myo-inositol 1,3-bisphosphate + phosphate [RHEA:43392]
